Organism: Methylophaga frappieri. Proteins placed by automatic annotation (unreviewed entries).

Sub-pathway: L-ectoine from L-aspartate 4-semialdehyde
Step 1 of 3: diaminobutyrate--2-oxoglutarate transaminase (EC 2.6.1.76). Genes: Q7C_344 (I1YF29)
  L-2,4-diaminobutanoate + 2-oxoglutarate = L-aspartate 4-semialdehyde + L-glutamate [RHEA:11160]
Step 2 of 3: diaminobutyrate acetyltransferase (EC 2.3.1.178). Genes: ectA (Q7C_345, I1YF30)
  L-2,4-diaminobutanoate + acetyl-CoA = (2S)-4-acetamido-2-aminobutanoate + CoA + H(+) [RHEA:16901]
Step 3 of 3: ectoine synthase (EC 4.2.1.108). Genes: ectC (Q7C_343, I1YF28)
  (2S)-4-acetamido-2-aminobutanoate = L-ectoine + H2O [RHEA:17281]

Pathway: ectoine biosynthesis (amine and polyamine biosynthesis) in Methylophaga frappieri.
